Glycerolipid metabolism in Paramormyrops kingsleyae (part 2 of 2)

Class: Lipid metabolism. Proteins placed by automatic annotation (unreviewed entries).

Member: diacylglycerol kinase (ATP) (EC 2.7.1.107); alkylglycerol kinase (EC 2.7.1.93). Genes: ENSPKIG00000012653.1 (A0A3B3SPR3)
  1,2-di-(9Z-octadecenoyl)-sn-glycerol + ATP = 1,2-di-(9Z-octadecenoyl)-sn-glycero-3-phosphate + ADP + H(+) [RHEA:40327]
  a 1,2-diacyl-sn-glycerol + ATP = a 1,2-diacyl-sn-glycero-3-phosphate + ADP + H(+) [RHEA:10272]
  1-octadecanoyl-2-(5Z,8Z,11Z,14Z-eicosatetraenoyl)-sn-glycerol + ATP = 1-octadecanoyl-2-(5Z,8Z,11Z,14Z-eicosatetraenoyl)-sn-glycero-3-phosphate + ADP + H(+) [RHEA:40323]
  1,2-didecanoyl-sn-glycerol + ATP = 1,2-didecanoyl-sn-glycero-3-phosphate + ADP + H(+) [RHEA:43428]
  a 1-O-alkyl-sn-glycerol + ATP = a 1-O-alkyl-sn-glycero-3-phosphate + ADP + H(+) [RHEA:16937]
  1-O-alkyl-2-acyl-sn-glycerol + ATP = 1-O-alkyl-2-acyl-sn-glycero-3-phosphate + ADP + H(+) [RHEA:44072]
  1-O-hexadecyl-2-acetyl-sn-glycerol + ATP = 1-O-hexadecyl-2-acetyl-sn-glycero-3-phosphate + ADP + H(+) [RHEA:41676]
  1-O-hexadecyl-sn-glycerol + ATP = 1-O-hexadecyl-sn-glycero-3-phosphate + ADP + H(+) [RHEA:41672]
  1-O-hexadecyl-2-(5Z,8Z,11Z,14Z-eicosatetraenoyl)-sn-glycerol + ATP = 1-O-hexadecyl-2-(5Z,8Z,11Z,14Z-eicosatetraenoyl)-sn-glycero-3-phosphate + ADP + H(+) [RHEA:40403]
  1-hexadecanoyl-2-(9Z-octadecenoyl)-sn-glycerol + ATP = 1-hexadecanoyl-2-(9Z-octadecenoyl)-sn-glycero-3-phosphate + ADP + H(+) [RHEA:43416]
  1-O-hexadecyl-2-(9Z-octadecenoyl)-sn-glycerol + ATP = 1-O-hexadecyl-2-(9Z-octadecenoyl)-sn-glycero-3-phosphate + ADP + H(+) [RHEA:40407]
  1-hexadecanoyl-2-(5Z,8Z,11Z,14Z-eicosatetraenoyl)-sn-glycerol + ATP = 1-hexadecanoyl-2-(5Z,8Z,11Z,14Z-eicosatetraenoyl)-sn-glycero-3-phosphate + ADP + H(+) [RHEA:40335]
  1,2-di-(5Z,8Z,11Z,14Z)-eicosatetraenoyl-sn-glycerol + ATP = 1,2-di-(5Z,8Z,11Z,14Z)-eicosatetraenoyl-sn-glycero-3-phosphate + ADP + H(+) [RHEA:40351]
  1-eicosanoyl-2-(5Z,8Z,11Z,14Z)-eicosatetraenoyl-sn-glycerol + ATP = 1-eicosanoyl-2-(5Z,8Z,11Z,14Z)-eicosatetraenoyl-sn-glycero-3-phosphate + ADP + H(+) [RHEA:40331]
  1-(9Z-octadecenoyl)-2-hexadecanoyl-sn-glycerol + ATP = 1-(9Z)-octadecenoyl-2-hexadecanoyl-sn-glycero-3-phosphate + ADP + H(+) [RHEA:43420]
  1-octadecanoyl-2-(9Z-octadecenoyl)-sn-glycerol + ATP = 1-octadecanoyl-2-(9Z-octadecenoyl)-sn-glycero-3-phosphate + ADP + H(+) [RHEA:43424]
  1-octadecanoyl-2-(4Z,7Z,10Z,13Z,16Z,19Z-docosahexaenoyl)-sn-glycerol + ATP = 1-octadecanoyl-2-(4Z,7Z,10Z,13Z,16Z,19Z-docosahexaenoyl)-sn-glycero-3-phosphate + ADP + H(+) [RHEA:40359]
  1,2-ditetradecanoyl-sn-glycerol + ATP = 1,2-ditetradecanoyl-sn-glycero-3-phosphate + ADP + H(+) [RHEA:43444]
Member: diacylglycerol kinase (ATP) (EC 2.7.1.107); alkylglycerol kinase (EC 2.7.1.93). Genes: ENSPKIG00000016878.1 (A0A3B3TBM8)
  1,2-di-(9Z-octadecenoyl)-sn-glycerol + ATP = 1,2-di-(9Z-octadecenoyl)-sn-glycero-3-phosphate + ADP + H(+) [RHEA:40327]
  a 1,2-diacyl-sn-glycerol + ATP = a 1,2-diacyl-sn-glycero-3-phosphate + ADP + H(+) [RHEA:10272]
  1-octadecanoyl-2-(5Z,8Z,11Z,14Z-eicosatetraenoyl)-sn-glycerol + ATP = 1-octadecanoyl-2-(5Z,8Z,11Z,14Z-eicosatetraenoyl)-sn-glycero-3-phosphate + ADP + H(+) [RHEA:40323]
  1,2-didecanoyl-sn-glycerol + ATP = 1,2-didecanoyl-sn-glycero-3-phosphate + ADP + H(+) [RHEA:43428]
  a 1-O-alkyl-sn-glycerol + ATP = a 1-O-alkyl-sn-glycero-3-phosphate + ADP + H(+) [RHEA:16937]
  1-O-alkyl-2-acyl-sn-glycerol + ATP = 1-O-alkyl-2-acyl-sn-glycero-3-phosphate + ADP + H(+) [RHEA:44072]
  1-O-hexadecyl-2-acetyl-sn-glycerol + ATP = 1-O-hexadecyl-2-acetyl-sn-glycero-3-phosphate + ADP + H(+) [RHEA:41676]
  1-O-hexadecyl-sn-glycerol + ATP = 1-O-hexadecyl-sn-glycero-3-phosphate + ADP + H(+) [RHEA:41672]
  1-O-hexadecyl-2-(5Z,8Z,11Z,14Z-eicosatetraenoyl)-sn-glycerol + ATP = 1-O-hexadecyl-2-(5Z,8Z,11Z,14Z-eicosatetraenoyl)-sn-glycero-3-phosphate + ADP + H(+) [RHEA:40403]
  1-hexadecanoyl-2-(9Z-octadecenoyl)-sn-glycerol + ATP = 1-hexadecanoyl-2-(9Z-octadecenoyl)-sn-glycero-3-phosphate + ADP + H(+) [RHEA:43416]
  1-O-hexadecyl-2-(9Z-octadecenoyl)-sn-glycerol + ATP = 1-O-hexadecyl-2-(9Z-octadecenoyl)-sn-glycero-3-phosphate + ADP + H(+) [RHEA:40407]
  1,2-dihexadecanoyl-sn-glycerol + ATP = 1,2-dihexadecanoyl-sn-glycero-3-phosphate + ADP + H(+) [RHEA:63324]
  2-(9Z-octadecenoyl)-glycerol + ATP = 2-(9Z-octadecenoyl)-sn-glycero-3-phosphate + ADP + H(+) [RHEA:63328]
Member: diacylglycerol kinase (ATP) (EC 2.7.1.107); alkylglycerol kinase (EC 2.7.1.93). Genes: ENSPKIG00000003209.1 (A0A3B3RFM6)
  1,2-di-(9Z-octadecenoyl)-sn-glycerol + ATP = 1,2-di-(9Z-octadecenoyl)-sn-glycero-3-phosphate + ADP + H(+) [RHEA:40327]
  a 1,2-diacyl-sn-glycerol + ATP = a 1,2-diacyl-sn-glycero-3-phosphate + ADP + H(+) [RHEA:10272]
  1-octadecanoyl-2-(5Z,8Z,11Z,14Z-eicosatetraenoyl)-sn-glycerol + ATP = 1-octadecanoyl-2-(5Z,8Z,11Z,14Z-eicosatetraenoyl)-sn-glycero-3-phosphate + ADP + H(+) [RHEA:40323]
  1,2-didecanoyl-sn-glycerol + ATP = 1,2-didecanoyl-sn-glycero-3-phosphate + ADP + H(+) [RHEA:43428]
  1-O-hexadecyl-2-acetyl-sn-glycerol + ATP = 1-O-hexadecyl-2-acetyl-sn-glycero-3-phosphate + ADP + H(+) [RHEA:41676]
  1-O-hexadecyl-sn-glycerol + ATP = 1-O-hexadecyl-sn-glycero-3-phosphate + ADP + H(+) [RHEA:41672]
  a 1-O-alkyl-sn-glycerol + ATP = a 1-O-alkyl-sn-glycero-3-phosphate + ADP + H(+) [RHEA:16937]
  1-O-alkyl-2-acyl-sn-glycerol + ATP = 1-O-alkyl-2-acyl-sn-glycero-3-phosphate + ADP + H(+) [RHEA:44072]
  1-O-hexadecyl-2-(9Z-octadecenoyl)-sn-glycerol + ATP = 1-O-hexadecyl-2-(9Z-octadecenoyl)-sn-glycero-3-phosphate + ADP + H(+) [RHEA:40407]
  1-O-hexadecyl-2-(5Z,8Z,11Z,14Z-eicosatetraenoyl)-sn-glycerol + ATP = 1-O-hexadecyl-2-(5Z,8Z,11Z,14Z-eicosatetraenoyl)-sn-glycero-3-phosphate + ADP + H(+) [RHEA:40403]
  1-hexadecanoyl-2-(9Z-octadecenoyl)-sn-glycerol + ATP = 1-hexadecanoyl-2-(9Z-octadecenoyl)-sn-glycero-3-phosphate + ADP + H(+) [RHEA:43416]
  1-eicosanoyl-2-(5Z,8Z,11Z,14Z)-eicosatetraenoyl-sn-glycerol + ATP = 1-eicosanoyl-2-(5Z,8Z,11Z,14Z)-eicosatetraenoyl-sn-glycero-3-phosphate + ADP + H(+) [RHEA:40331]
  1-hexadecanoyl-2-(5Z,8Z,11Z,14Z-eicosatetraenoyl)-sn-glycerol + ATP = 1-hexadecanoyl-2-(5Z,8Z,11Z,14Z-eicosatetraenoyl)-sn-glycero-3-phosphate + ADP + H(+) [RHEA:40335]
  1,2-di-(5Z,8Z,11Z,14Z)-eicosatetraenoyl-sn-glycerol + ATP = 1,2-di-(5Z,8Z,11Z,14Z)-eicosatetraenoyl-sn-glycero-3-phosphate + ADP + H(+) [RHEA:40351]
  1,2-ditetradecanoyl-sn-glycerol + ATP = 1,2-ditetradecanoyl-sn-glycero-3-phosphate + ADP + H(+) [RHEA:43444]
  1-octadecanoyl-2-(4Z,7Z,10Z,13Z,16Z,19Z-docosahexaenoyl)-sn-glycerol + ATP = 1-octadecanoyl-2-(4Z,7Z,10Z,13Z,16Z,19Z-docosahexaenoyl)-sn-glycero-3-phosphate + ADP + H(+) [RHEA:40359]
  1-(9Z-octadecenoyl)-2-hexadecanoyl-sn-glycerol + ATP = 1-(9Z)-octadecenoyl-2-hexadecanoyl-sn-glycero-3-phosphate + ADP + H(+) [RHEA:43420]
  1-octadecanoyl-2-(9Z-octadecenoyl)-sn-glycerol + ATP = 1-octadecanoyl-2-(9Z-octadecenoyl)-sn-glycero-3-phosphate + ADP + H(+) [RHEA:43424]
Member: diacylglycerol kinase (ATP) (EC 2.7.1.107); alkylglycerol kinase (EC 2.7.1.93). Genes: ENSPKIG00000003209.1 (A0A3B3REZ6)
  1,2-di-(9Z-octadecenoyl)-sn-glycerol + ATP = 1,2-di-(9Z-octadecenoyl)-sn-glycero-3-phosphate + ADP + H(+) [RHEA:40327]
  a 1,2-diacyl-sn-glycerol + ATP = a 1,2-diacyl-sn-glycero-3-phosphate + ADP + H(+) [RHEA:10272]
  1-octadecanoyl-2-(5Z,8Z,11Z,14Z-eicosatetraenoyl)-sn-glycerol + ATP = 1-octadecanoyl-2-(5Z,8Z,11Z,14Z-eicosatetraenoyl)-sn-glycero-3-phosphate + ADP + H(+) [RHEA:40323]
  1,2-didecanoyl-sn-glycerol + ATP = 1,2-didecanoyl-sn-glycero-3-phosphate + ADP + H(+) [RHEA:43428]
  1-O-hexadecyl-2-acetyl-sn-glycerol + ATP = 1-O-hexadecyl-2-acetyl-sn-glycero-3-phosphate + ADP + H(+) [RHEA:41676]
  1-O-alkyl-2-acyl-sn-glycerol + ATP = 1-O-alkyl-2-acyl-sn-glycero-3-phosphate + ADP + H(+) [RHEA:44072]
  a 1-O-alkyl-sn-glycerol + ATP = a 1-O-alkyl-sn-glycero-3-phosphate + ADP + H(+) [RHEA:16937]
  1-O-hexadecyl-sn-glycerol + ATP = 1-O-hexadecyl-sn-glycero-3-phosphate + ADP + H(+) [RHEA:41672]
  1-O-hexadecyl-2-(5Z,8Z,11Z,14Z-eicosatetraenoyl)-sn-glycerol + ATP = 1-O-hexadecyl-2-(5Z,8Z,11Z,14Z-eicosatetraenoyl)-sn-glycero-3-phosphate + ADP + H(+) [RHEA:40403]
  1-hexadecanoyl-2-(9Z-octadecenoyl)-sn-glycerol + ATP = 1-hexadecanoyl-2-(9Z-octadecenoyl)-sn-glycero-3-phosphate + ADP + H(+) [RHEA:43416]
  1-O-hexadecyl-2-(9Z-octadecenoyl)-sn-glycerol + ATP = 1-O-hexadecyl-2-(9Z-octadecenoyl)-sn-glycero-3-phosphate + ADP + H(+) [RHEA:40407]
  1,2-di-(5Z,8Z,11Z,14Z)-eicosatetraenoyl-sn-glycerol + ATP = 1,2-di-(5Z,8Z,11Z,14Z)-eicosatetraenoyl-sn-glycero-3-phosphate + ADP + H(+) [RHEA:40351]
  1-eicosanoyl-2-(5Z,8Z,11Z,14Z)-eicosatetraenoyl-sn-glycerol + ATP = 1-eicosanoyl-2-(5Z,8Z,11Z,14Z)-eicosatetraenoyl-sn-glycero-3-phosphate + ADP + H(+) [RHEA:40331]
  1-hexadecanoyl-2-(5Z,8Z,11Z,14Z-eicosatetraenoyl)-sn-glycerol + ATP = 1-hexadecanoyl-2-(5Z,8Z,11Z,14Z-eicosatetraenoyl)-sn-glycero-3-phosphate + ADP + H(+) [RHEA:40335]
  1-(9Z-octadecenoyl)-2-hexadecanoyl-sn-glycerol + ATP = 1-(9Z)-octadecenoyl-2-hexadecanoyl-sn-glycero-3-phosphate + ADP + H(+) [RHEA:43420]
  1,2-ditetradecanoyl-sn-glycerol + ATP = 1,2-ditetradecanoyl-sn-glycero-3-phosphate + ADP + H(+) [RHEA:43444]
  1-octadecanoyl-2-(4Z,7Z,10Z,13Z,16Z,19Z-docosahexaenoyl)-sn-glycerol + ATP = 1-octadecanoyl-2-(4Z,7Z,10Z,13Z,16Z,19Z-docosahexaenoyl)-sn-glycero-3-phosphate + ADP + H(+) [RHEA:40359]
  1-octadecanoyl-2-(9Z-octadecenoyl)-sn-glycerol + ATP = 1-octadecanoyl-2-(9Z-octadecenoyl)-sn-glycero-3-phosphate + ADP + H(+) [RHEA:43424]
Member: diacylglycerol kinase (ATP) (EC 2.7.1.107); alkylglycerol kinase (EC 2.7.1.93). Genes: ENSPKIG00000003209.1 (A0A3B3RGJ6)
  1,2-di-(9Z-octadecenoyl)-sn-glycerol + ATP = 1,2-di-(9Z-octadecenoyl)-sn-glycero-3-phosphate + ADP + H(+) [RHEA:40327]
  a 1,2-diacyl-sn-glycerol + ATP = a 1,2-diacyl-sn-glycero-3-phosphate + ADP + H(+) [RHEA:10272]
  1-octadecanoyl-2-(5Z,8Z,11Z,14Z-eicosatetraenoyl)-sn-glycerol + ATP = 1-octadecanoyl-2-(5Z,8Z,11Z,14Z-eicosatetraenoyl)-sn-glycero-3-phosphate + ADP + H(+) [RHEA:40323]
  1,2-didecanoyl-sn-glycerol + ATP = 1,2-didecanoyl-sn-glycero-3-phosphate + ADP + H(+) [RHEA:43428]
  1-O-hexadecyl-2-acetyl-sn-glycerol + ATP = 1-O-hexadecyl-2-acetyl-sn-glycero-3-phosphate + ADP + H(+) [RHEA:41676]
  1-O-alkyl-2-acyl-sn-glycerol + ATP = 1-O-alkyl-2-acyl-sn-glycero-3-phosphate + ADP + H(+) [RHEA:44072]
  1-O-hexadecyl-sn-glycerol + ATP = 1-O-hexadecyl-sn-glycero-3-phosphate + ADP + H(+) [RHEA:41672]
  a 1-O-alkyl-sn-glycerol + ATP = a 1-O-alkyl-sn-glycero-3-phosphate + ADP + H(+) [RHEA:16937]
  1-O-hexadecyl-2-(9Z-octadecenoyl)-sn-glycerol + ATP = 1-O-hexadecyl-2-(9Z-octadecenoyl)-sn-glycero-3-phosphate + ADP + H(+) [RHEA:40407]
  1-O-hexadecyl-2-(5Z,8Z,11Z,14Z-eicosatetraenoyl)-sn-glycerol + ATP = 1-O-hexadecyl-2-(5Z,8Z,11Z,14Z-eicosatetraenoyl)-sn-glycero-3-phosphate + ADP + H(+) [RHEA:40403]
  1-hexadecanoyl-2-(9Z-octadecenoyl)-sn-glycerol + ATP = 1-hexadecanoyl-2-(9Z-octadecenoyl)-sn-glycero-3-phosphate + ADP + H(+) [RHEA:43416]
  1,2-di-(5Z,8Z,11Z,14Z)-eicosatetraenoyl-sn-glycerol + ATP = 1,2-di-(5Z,8Z,11Z,14Z)-eicosatetraenoyl-sn-glycero-3-phosphate + ADP + H(+) [RHEA:40351]
  1-hexadecanoyl-2-(5Z,8Z,11Z,14Z-eicosatetraenoyl)-sn-glycerol + ATP = 1-hexadecanoyl-2-(5Z,8Z,11Z,14Z-eicosatetraenoyl)-sn-glycero-3-phosphate + ADP + H(+) [RHEA:40335]
  1-eicosanoyl-2-(5Z,8Z,11Z,14Z)-eicosatetraenoyl-sn-glycerol + ATP = 1-eicosanoyl-2-(5Z,8Z,11Z,14Z)-eicosatetraenoyl-sn-glycero-3-phosphate + ADP + H(+) [RHEA:40331]
  1,2-ditetradecanoyl-sn-glycerol + ATP = 1,2-ditetradecanoyl-sn-glycero-3-phosphate + ADP + H(+) [RHEA:43444]
  1-octadecanoyl-2-(9Z-octadecenoyl)-sn-glycerol + ATP = 1-octadecanoyl-2-(9Z-octadecenoyl)-sn-glycero-3-phosphate + ADP + H(+) [RHEA:43424]
  1-(9Z-octadecenoyl)-2-hexadecanoyl-sn-glycerol + ATP = 1-(9Z)-octadecenoyl-2-hexadecanoyl-sn-glycero-3-phosphate + ADP + H(+) [RHEA:43420]
  1-octadecanoyl-2-(4Z,7Z,10Z,13Z,16Z,19Z-docosahexaenoyl)-sn-glycerol + ATP = 1-octadecanoyl-2-(4Z,7Z,10Z,13Z,16Z,19Z-docosahexaenoyl)-sn-glycero-3-phosphate + ADP + H(+) [RHEA:40359]
Member: diacylglycerol kinase (ATP) (EC 2.7.1.107); alkylglycerol kinase (EC 2.7.1.93). Genes: ENSPKIG00000003209.1 (A0A3B3RGH2)
  1,2-di-(9Z-octadecenoyl)-sn-glycerol + ATP = 1,2-di-(9Z-octadecenoyl)-sn-glycero-3-phosphate + ADP + H(+) [RHEA:40327]
  a 1,2-diacyl-sn-glycerol + ATP = a 1,2-diacyl-sn-glycero-3-phosphate + ADP + H(+) [RHEA:10272]
  1-octadecanoyl-2-(5Z,8Z,11Z,14Z-eicosatetraenoyl)-sn-glycerol + ATP = 1-octadecanoyl-2-(5Z,8Z,11Z,14Z-eicosatetraenoyl)-sn-glycero-3-phosphate + ADP + H(+) [RHEA:40323]
  1,2-didecanoyl-sn-glycerol + ATP = 1,2-didecanoyl-sn-glycero-3-phosphate + ADP + H(+) [RHEA:43428]
  1-O-alkyl-2-acyl-sn-glycerol + ATP = 1-O-alkyl-2-acyl-sn-glycero-3-phosphate + ADP + H(+) [RHEA:44072]
  a 1-O-alkyl-sn-glycerol + ATP = a 1-O-alkyl-sn-glycero-3-phosphate + ADP + H(+) [RHEA:16937]
  1-O-hexadecyl-sn-glycerol + ATP = 1-O-hexadecyl-sn-glycero-3-phosphate + ADP + H(+) [RHEA:41672]
  1-O-hexadecyl-2-acetyl-sn-glycerol + ATP = 1-O-hexadecyl-2-acetyl-sn-glycero-3-phosphate + ADP + H(+) [RHEA:41676]
  1-O-hexadecyl-2-(5Z,8Z,11Z,14Z-eicosatetraenoyl)-sn-glycerol + ATP = 1-O-hexadecyl-2-(5Z,8Z,11Z,14Z-eicosatetraenoyl)-sn-glycero-3-phosphate + ADP + H(+) [RHEA:40403]
  1-hexadecanoyl-2-(9Z-octadecenoyl)-sn-glycerol + ATP = 1-hexadecanoyl-2-(9Z-octadecenoyl)-sn-glycero-3-phosphate + ADP + H(+) [RHEA:43416]
  1-O-hexadecyl-2-(9Z-octadecenoyl)-sn-glycerol + ATP = 1-O-hexadecyl-2-(9Z-octadecenoyl)-sn-glycero-3-phosphate + ADP + H(+) [RHEA:40407]
  1-hexadecanoyl-2-(5Z,8Z,11Z,14Z-eicosatetraenoyl)-sn-glycerol + ATP = 1-hexadecanoyl-2-(5Z,8Z,11Z,14Z-eicosatetraenoyl)-sn-glycero-3-phosphate + ADP + H(+) [RHEA:40335]
  1-eicosanoyl-2-(5Z,8Z,11Z,14Z)-eicosatetraenoyl-sn-glycerol + ATP = 1-eicosanoyl-2-(5Z,8Z,11Z,14Z)-eicosatetraenoyl-sn-glycero-3-phosphate + ADP + H(+) [RHEA:40331]
  1,2-di-(5Z,8Z,11Z,14Z)-eicosatetraenoyl-sn-glycerol + ATP = 1,2-di-(5Z,8Z,11Z,14Z)-eicosatetraenoyl-sn-glycero-3-phosphate + ADP + H(+) [RHEA:40351]
  1-octadecanoyl-2-(9Z-octadecenoyl)-sn-glycerol + ATP = 1-octadecanoyl-2-(9Z-octadecenoyl)-sn-glycero-3-phosphate + ADP + H(+) [RHEA:43424]
  1-octadecanoyl-2-(4Z,7Z,10Z,13Z,16Z,19Z-docosahexaenoyl)-sn-glycerol + ATP = 1-octadecanoyl-2-(4Z,7Z,10Z,13Z,16Z,19Z-docosahexaenoyl)-sn-glycero-3-phosphate + ADP + H(+) [RHEA:40359]
  1,2-ditetradecanoyl-sn-glycerol + ATP = 1,2-ditetradecanoyl-sn-glycero-3-phosphate + ADP + H(+) [RHEA:43444]
  1-(9Z-octadecenoyl)-2-hexadecanoyl-sn-glycerol + ATP = 1-(9Z)-octadecenoyl-2-hexadecanoyl-sn-glycero-3-phosphate + ADP + H(+) [RHEA:43420]
Member: diacylglycerol kinase (ATP) (EC 2.7.1.107). Genes: ENSPKIG00000004381.1 (A0A3B3RKC5)
  1,2-di-(9Z-octadecenoyl)-sn-glycerol + ATP = 1,2-di-(9Z-octadecenoyl)-sn-glycero-3-phosphate + ADP + H(+) [RHEA:40327]
  a 1,2-diacyl-sn-glycerol + ATP = a 1,2-diacyl-sn-glycero-3-phosphate + ADP + H(+) [RHEA:10272]
  1-octadecanoyl-2-(9Z,12Z)-octadecadienoyl-sn-glycerol + ATP = 1-octadecanoyl-2-(9Z,12Z-octadecadienoyl)-sn-glycero-3-phosphate + ADP + H(+) [RHEA:40339]
  1-hexadecanoyl-2-(5Z,8Z,11Z,14Z-eicosatetraenoyl)-sn-glycerol + ATP = 1-hexadecanoyl-2-(5Z,8Z,11Z,14Z-eicosatetraenoyl)-sn-glycero-3-phosphate + ADP + H(+) [RHEA:40335]
  1-eicosanoyl-2-(5Z,8Z,11Z,14Z)-eicosatetraenoyl-sn-glycerol + ATP = 1-eicosanoyl-2-(5Z,8Z,11Z,14Z)-eicosatetraenoyl-sn-glycero-3-phosphate + ADP + H(+) [RHEA:40331]
  1,2-di-(5Z,8Z,11Z,14Z)-eicosatetraenoyl-sn-glycerol + ATP = 1,2-di-(5Z,8Z,11Z,14Z)-eicosatetraenoyl-sn-glycero-3-phosphate + ADP + H(+) [RHEA:40351]
  1,2-di-(9Z,12Z-octadecadienoyl)-sn-glycerol + ATP = 1,2-di-(9Z,12Z-octadecadienoyl)-sn-glycero-3-phosphate + ADP + H(+) [RHEA:40355]
Member: retinol O-fatty-acyltransferase (EC 2.3.1.76); diacylglycerol O-acyltransferase (EC 2.3.1.20). Genes: ENSPKIG00000019953.1 (A0A3B3Q6U1)
  1-O-(9Z-octadecenyl)-glycerol + (9Z)-octadecenoyl-CoA = 1-O-(9Z-octadecyl)-3-(9Z-octadecenoyl)-glycerol + CoA [RHEA:55340]
  1,2-di-(9Z-octadecenoyl)-sn-glycerol + (9Z)-octadecenoyl-CoA = 1,2,3-tri-(9Z-octadecenoyl)-glycerol + CoA [RHEA:38219]
  hexadecan-1-ol + hexadecanoyl-CoA = hexadecyl hexadecanoate + CoA [RHEA:38167]
  hexadecane-1,2-diol + 2 hexadecanoyl-CoA = 1,2-O,O-dihexadecanoyl-1,2-hexadecanediol + 2 CoA [RHEA:38211]
  all-trans-retinol + an acyl-CoA = an all-trans-retinyl ester + CoA [RHEA:11488]
  2-(9Z-octadecenoyl)-glycerol + hexadecanoyl-CoA = 1-hexadecanoyl-2-(9Z-octadecenoyl)-sn-glycerol + CoA [RHEA:38071]
  1-octadecanoyl-2-(5Z,8Z,11Z,14Z-eicosatetraenoyl)-sn-glycerol + (9Z)-octadecenoyl-CoA = 1-octadecanoyl-2-(5Z,8Z,11Z,14Z)-eicosatetraenoyl-3-(9Z)-octadecenoyl-sn-glycerol + CoA [RHEA:38307]
  2,3-di-(9Z)-octadecenoyl-sn-glycerol + (9Z)-octadecenoyl-CoA = 1,2,3-tri-(9Z-octadecenoyl)-glycerol + CoA [RHEA:38439]
  1,2-di-(9Z-octadecenoyl)-sn-glycerol + hexadecanoyl-CoA = 1,2-di-(9Z)-octadecenoyl-3-hexadecanoyl-sn-glycerol + CoA [RHEA:38163]
  13-cis-retinol + hexadecanoyl-CoA = 13-cis-retinyl hexadecanoate + CoA [RHEA:55296]
  hexadecane-1,2-diol + hexadecanoyl-CoA = 2-hydroxyhexadecyl hexadecanoate + CoA [RHEA:38171]
  all-trans-retinol + hexadecanoyl-CoA = all-trans-retinyl hexadecanoate + CoA [RHEA:38175]
  an acyl-CoA + a 1,2-diacyl-sn-glycerol = a triacyl-sn-glycerol + CoA [RHEA:10868]
  1,3-di-(9Z-octadecenoyl)-glycerol + (9Z)-octadecenoyl-CoA = 1,2,3-tri-(9Z-octadecenoyl)-glycerol + CoA [RHEA:38435]
  2-(9Z-octadecenoyl)-glycerol + (9Z)-octadecenoyl-CoA = 1,2-di-(9Z-octadecenoyl)-sn-glycerol + CoA [RHEA:37911]
  1-(9Z-octadecenoyl)-glycerol + (9Z)-octadecenoyl-CoA = 1,2-di-(9Z-octadecenoyl)-glycerol + CoA [RHEA:37915]
  1,2-di-(9Z-octadecenoyl)-glycerol + (9Z)-octadecenoate + H(+) = 1,2,3-tri-(9Z-octadecenoyl)-glycerol + H2O [RHEA:38379]
  1-O-(9Z-octadecyl)-3-(9Z-octadecenoyl)-glycerol + (9Z)-octadecenoyl-CoA = 1-O-(9Z-octadecenyl)-2,3-di-(9Z-octadecenoyl)glycerol + CoA [RHEA:55344]
